7,8-dihydroneopterin triphosphate biosynthesis in Roseimicrobium gellanilyticum

Class: Cofactor biosynthesis. Proteins placed by automatic annotation (unreviewed entries).

Sub-pathway: 7,8-dihydroneopterin triphosphate from GTP
Step 1 of 1: GTP cyclohydrolase I (EC 3.5.4.16). Genes: folE2 (DES53_101850, A0A366HVV9)
  GTP + H2O = 7,8-dihydroneopterin 3'-triphosphate + formate + H(+) [RHEA:17473]
